# Other glycan degradation - Alistipes ihumii
KEGG pathway aiu00511
Organism: Alistipes ihumii (Prokaryotes > Bacteria > Bacteroidota > Alistipes)
The steps and any description are KEGG's general ones. This genome's genes are matched to them by orthology.
Class: Metabolism > Glycan biosynthesis and metabolism

## Genes
  NQ491_04930: DUF4982 domain-containing protein [K01190; EC 3.2.1.23]
  NQ491_06160: beta-N-acetylhexosaminidase [K12373; EC 3.2.1.52]
  NQ491_06165: beta-N-acetylhexosaminidase [K12373; EC 3.2.1.52]
  NQ491_03820: glycoside hydrolase family 2 [K01192; EC 3.2.1.25]
  NQ491_00785: glycoside hydrolase N-terminal domain-containing protein [K15923; EC 3.2.1.51]
